Organism: Paraglaciecola polaris LMG 21857. Proteins placed by automatic annotation (unreviewed entries).

Member: D-alanine--D-alanine ligase (EC 6.3.2.4). Genes: ddl (GPLA_1319, K6ZTS9)
  2 D-alanine + ATP = D-alanyl-D-alanine + ADP + phosphate + H(+) [RHEA:11224]
Member: UDP-N-acetylmuramate dehydrogenase (EC 1.3.1.98). Genes: murB (GPLA_2526, K6ZXF5)
  UDP-N-acetyl-alpha-D-muramate + NADP(+) = UDP-N-acetyl-3-O-(1-carboxyvinyl)-alpha-D-glucosamine + NADPH + H(+) [RHEA:12248]
Member: UDP-N-acetylmuramoyl-L-alanine--D-glutamate ligase (EC 6.3.2.9). Genes: murD (GPLA_1323, K6ZPL3)
  UDP-N-acetyl-alpha-D-muramoyl-L-alanine + D-glutamate + ATP = UDP-N-acetyl-alpha-D-muramoyl-L-alanyl-D-glutamate + ADP + phosphate + H(+) [RHEA:16429]
Member: UDP-N-acetylglucosamine 1-carboxyvinyltransferase (EC 2.5.1.7). Genes: murA (GPLA_4763, K6ZZJ8)
  phosphoenolpyruvate + UDP-N-acetyl-alpha-D-glucosamine = UDP-N-acetyl-3-O-(1-carboxyvinyl)-alpha-D-glucosamine + phosphate [RHEA:18681]
Member: UDP-N-acetylmuramate--L-alanine ligase (EC 6.3.2.8). Genes: murC (GPLA_1320, K6YHM9)
  UDP-N-acetyl-alpha-D-muramate + L-alanine + ATP = UDP-N-acetyl-alpha-D-muramoyl-L-alanine + ADP + phosphate + H(+) [RHEA:23372]
Member: UDP-N-acetylmuramoyl-L-alanyl-D-glutamate--2,6-diaminopimelate ligase (EC 6.3.2.13). Genes: murE (GPLA_1326, K7AA13)
  UDP-N-acetyl-alpha-D-muramoyl-L-alanyl-D-glutamate + meso-2,6-diaminopimelate + ATP = UDP-N-acetyl-alpha-D-muramoyl-L-alanyl-gamma-D-glutamyl-meso-2,6-diaminopimelate + ADP + phosphate + H(+) [RHEA:23676]
Member: peptidoglycan glycosyltransferase (EC 2.4.99.28). Genes: mrcA (GPLA_3138, K6YMV7), mrdB (GPLA_0595, K6Z5M7), ftsW (GPLA_1322, K6Z7S8), mtgA (GPLA_3761, K6ZF04), mrcB (GPLA_0771, K6ZMZ1)
  [GlcNAc-(1->4)-Mur2Ac(oyl-L-Ala-gamma-D-Glu-L-Lys-D-Ala-D-Ala)](n)-di-trans,octa-cis-undecaprenyl diphosphate + beta-D-GlcNAc-(1->4)-Mur2Ac(oyl-L-Ala-gamma-D-Glu-L-Lys-D-Ala-D-Ala)-di-trans,octa-cis-undecaprenyl diphosphate = [GlcNAc-(1->4)-Mur2Ac(oyl-L-Ala-gamma-D-Glu-L-Lys-D-Ala-D-Ala)](n+1)-di-trans,octa-cis-undecaprenyl diphosphate + di-trans,octa-cis-undecaprenyl diphosphate + H(+) [RHEA:23708]
Member: UDP-N-acetylmuramoyl-tripeptide--D-alanyl-D-alanine ligase (EC 6.3.2.10). Genes: murF (GPLA_1325, K6YHN6)
  D-alanyl-D-alanine + UDP-N-acetyl-alpha-D-muramoyl-L-alanyl-gamma-D-glutamyl-meso-2,6-diaminopimelate + ATP = UDP-N-acetyl-alpha-D-muramoyl-L-alanyl-gamma-D-glutamyl-meso-2,6-diaminopimeloyl-D-alanyl-D-alanine + ADP + phosphate + H(+) [RHEA:28374]
Member: phospho-N-acetylmuramoyl-pentapeptide-transferase (EC 2.7.8.13). Genes: mraY (GPLA_1324, K6ZTT3)
  UDP-N-acetyl-alpha-D-muramoyl-L-alanyl-gamma-D-glutamyl-meso-2,6-diaminopimeloyl-D-alanyl-D-alanine + di-trans,octa-cis-undecaprenyl phosphate = di-trans,octa-cis-undecaprenyl diphospho-N-acetyl-alpha-D-muramoyl-L-alanyl-D-glutamyl-meso-2,6-diaminopimeloyl-D-alanyl-D-alanine + UMP [RHEA:28386]
Member: undecaprenyldiphospho-muramoylpentapeptide beta-N-acetylglucosaminyltransferase (EC 2.4.1.227). Genes: murG (GPLA_1321, K7AA07)
  di-trans,octa-cis-undecaprenyl diphospho-N-acetyl-alpha-D-muramoyl-L-alanyl-D-glutamyl-meso-2,6-diaminopimeloyl-D-alanyl-D-alanine + UDP-N-acetyl-alpha-D-glucosamine = di-trans,octa-cis-undecaprenyl diphospho-[N-acetyl-alpha-D-glucosaminyl-(1->4)]-N-acetyl-alpha-D-muramoyl-L-alanyl-D-glutamyl-meso-2,6-diaminopimeloyl-D-alanyl-D-alanine + UDP + H(+) [RHEA:31227]
Other members. Genes: dacC (GPLA_0598, K6YFK4), ftsI (GPLA_1327, K6Z7T4), mviN (GPLA_2619, K6ZTA6), mrdA (GPLA_0594, K7A7S0)

Pathway: peptidoglycan biosynthesis (cell wall biogenesis) in Paraglaciecola polaris LMG 21857.
